Organism: Cenchrus purpureus
Source: MapMan bin assignment (PLAZA 5.0)

Class I (10):
GWHGAORA007603, GWHGAORA012148, GWHGAORA012156, GWHGAORA024578, GWHGAORA037130, GWHGAORA044371, GWHGAORA048219, GWHGAORA059925, GWHGAORA059965, GWHGAORA064617

Class II (7):
GWHGAORA027124, GWHGAORA028457, GWHGAORA055509, GWHGAORA020610, GWHGAORA006633, GWHGAORA049145, GWHGAORA052687

Class III (6):
GWHGAORA002764, GWHGAORA002798, GWHGAORA030195, GWHGAORA037756, GWHGAORA046243, GWHGAORA056963

Class IV (4):
GWHGAORA027364, GWHGAORA031205, GWHGAORA045230, GWHGAORA055792

MapMan bin: Vesicle trafficking > post-Golgi trafficking > coat protein recruiting > ARF-GTPase activation
Identifier: 22.3.2.3
Parent bin: Vesicle trafficking > post-Golgi trafficking > coat protein recruiting
Child terms with annotated genes: Vesicle trafficking > post-Golgi trafficking > coat protein recruiting > ARF-GTPase activation > class I ARF-GAP protein (10); Vesicle trafficking > post-Golgi trafficking > coat protein recruiting > ARF-GTPase activation > class II ARF-GAP protein (7); Vesicle trafficking > post-Golgi trafficking > coat protein recruiting > ARF-GTPase activation > class III ARF-GAP protein (6); Vesicle trafficking > post-Golgi trafficking > coat protein recruiting > ARF-GTPase activation > class IV ARF-GAP protein (4)
